Target: Ptpn21
Organism: Mus musculus (translated from human by orthology)
Evidence: text mining, prediction, high-throughput screens or automatic expansion of pathway diagrams; not curated as such by hand
Identifier: A0A1Y7VNU2

Text-mined or predicted regulation:
Transcription factors without a cited paper, each regulates transcription of Ptpn21: Cebpa, Ctcf, E2f1, Esr1, Foxa1, Gata3, Hnf4a, Stat1, Tfap2c [PAZAR, DoRothEA confidence D]